A KEGG organism pathway
Organism: Planococcus shixiaomingii (Prokaryotes > Bacteria > Bacilli > Planococcus)
Projected from a reference pathway through KEGG orthologs, so not all of it need apply to this organism.
Only part of this genome's gene assignments is listed here.

[Reactions]
- L-Tyrosine <=> 3-(4-Hydroxyphenyl)pyruvate. L-Tyrosine + 2-Oxoglutarate <=> 3-(4-Hydroxyphenyl)pyruvate + L-Glutamate (R00734, EC 2.6.1.1, 2.6.1.9). Catalysed by aspartate aminotransferase: QWY21_11765; histidinol-phosphate aminotransferase: hisC (QWY21_01385).
- Prephenate => 3-(4-Hydroxyphenyl)pyruvate. Prephenate + NAD+ <=> 3-(4-Hydroxyphenyl)pyruvate + CO2 + NADH + H+ (R01728, EC 1.3.1.12). Catalysed by prephenate dehydrogenase: QWY21_11875.

The pathway described above: Novobiocin biosynthesis - Planococcus shixiaomingii
KEGG pathway pshx00401
Class: Metabolism > Biosynthesis of other secondary metabolites
